AMP biosynthesis via salvage pathway in Phyllobacterium trifolii

Class: Purine metabolism. Proteins placed by automatic annotation (unreviewed entries).

Sub-pathway: AMP from ADP
Step 1 of 1: adenylate kinase (EC 2.7.4.3). Genes: adk (FHS21_000150, A0A839U010)
  AMP + ATP = 2 ADP [RHEA:12973]

Sub-pathway: AMP from adenine
Step 1 of 1: adenine phosphoribosyltransferase (EC 2.4.2.7). Genes: apt (FHS21_001584, A0A839UA68)
  AMP + diphosphate = 5-phospho-alpha-D-ribose 1-diphosphate + adenine [RHEA:16609]
